Organism: Neobacillus piezotolerans. Proteins placed by automatic annotation (unreviewed entries).

Sub-pathway: AMP from ADP
Step 1 of 1: adenylate kinase (EC 2.7.4.3). Genes: adk (DRW41_20940, A0A3D8GKZ8)
  AMP + ATP = 2 ADP [RHEA:12973]

Sub-pathway: AMP from adenine
Step 1 of 1: adenine phosphoribosyltransferase (EC 2.4.2.7). Genes: apt (DRW41_20095, A0A3D8GKW3)
  AMP + diphosphate = 5-phospho-alpha-D-ribose 1-diphosphate + adenine [RHEA:16609]

Pathway: AMP biosynthesis via salvage pathway (purine metabolism) in Neobacillus piezotolerans.
